Predicted complex ALDH5A1-MSRB2
Organism: Homo sapiens
Complex Portal accession: CPX-13516

Components:
- ALDH5A1 (Succinate-semialdehyde dehydrogenase, mitochondrial, UniProt P51649)
- MSRB2 (Methionine-R-sulfoxide reductase B2, mitochondrial, UniProt Q9Y3D2)

hu.MAP: huMAP3_01086.1
Evidence: machine learning method evidence used in automatic assertion (ECO:0008004)